Prephenate biosynthesis in Chytriomyces confervae

Class: Metabolic intermediate biosynthesis. Proteins placed by automatic annotation (unreviewed entries).

Sub-pathway: prephenate from chorismate
Step 1 of 1: chorismate mutase (EC 5.4.99.5). Genes: ARO7 (CcCBS67573_g07236, A0A507EYN1), ARO7 (CcCBS67573_g02117, A0A507FJP9)
  chorismate = prephenate [RHEA:13897]
